L-phenylalanine biosynthesis in Persicirhabdus sediminis

Class: Amino-acid biosynthesis. Proteins placed by automatic annotation (unreviewed entries).

Sub-pathway: phenylpyruvate from prephenate
Step 1 of 1: prephenate dehydratase (EC 4.2.1.51); chorismate mutase (EC 5.4.99.5). Genes: pheA (JIN82_15595, A0A8J7SPV4)
  prephenate + H(+) = 3-phenylpyruvate + CO2 + H2O [RHEA:21648]
  chorismate = prephenate [RHEA:13897]
